UDP-N-acetyl-alpha-D-glucosamine biosynthesis in Pontivivens nitratireducens

Class: Nucleotide-sugar biosynthesis. Proteins placed by automatic annotation (unreviewed entries).

Sub-pathway: UDP-N-acetyl-alpha-D-glucosamine from N-acetyl-alpha-D-glucosamine 1-phosphate
Step 1 of 1: UDP-N-acetylglucosamine diphosphorylase (EC 2.7.7.23); glucosamine-1-phosphate N-acetyltransferase (EC 2.3.1.157). Genes: glmU (G8E03_07890, A0A6G7VLF8)
  N-acetyl-alpha-D-glucosamine 1-phosphate + UTP + H(+) = UDP-N-acetyl-alpha-D-glucosamine + diphosphate [RHEA:13509]
  alpha-D-glucosamine 1-phosphate + acetyl-CoA = N-acetyl-alpha-D-glucosamine 1-phosphate + CoA + H(+) [RHEA:13725]
